Pyridoxal 5'-phosphate salvage in Poseidonocella pacifica

Class: Cofactor metabolism. Proteins placed by automatic annotation (unreviewed entries).

Sub-pathway: pyridoxal 5'-phosphate from pyridoxine 5'-phosphate
Step 1 of 1: pyridoxal 5'-phosphate synthase (EC 1.4.3.5). Genes: pdxH (SAMN05421688_0561, A0A1I0VGH5)
  pyridoxine 5'-phosphate + O2 = pyridoxal 5'-phosphate + H2O2 [RHEA:15149]
  pyridoxamine 5'-phosphate + O2 + H2O = pyridoxal 5'-phosphate + H2O2 + NH4(+) [RHEA:15817]
